Organism: Arenimonas composti TR7-09 = DSM 18010. Proteins placed by automatic annotation (unreviewed entries).

Sub-pathway: chorismate from D-erythrose 4-phosphate and phosphoenolpyruvate
Step 2 of 7: 3-dehydroquinate synthase (EC 4.2.3.4). Genes: aroB (P873_13200, A0A091B8D3)
  7-phospho-2-dehydro-3-deoxy-D-arabino-heptonate = 3-dehydroquinate + phosphate [RHEA:21968]
Step 3 of 7: 3-dehydroquinate dehydratase (EC 4.2.1.10). Genes: aroQ (P873_12145, A0A091BXW8)
  3-dehydroquinate = 3-dehydroshikimate + H2O [RHEA:21096]
Step 4 of 7: shikimate dehydrogenase (NADP(+)) (EC 1.1.1.25). Genes: aroE (P873_05245, A0A091BFQ4)
  shikimate + NADP(+) = 3-dehydroshikimate + NADPH + H(+) [RHEA:17737]
Step 5 of 7: shikimate kinase (EC 2.7.1.71). Genes: aroK (P873_13205, A0A091BDL7)
  shikimate + ATP = 3-phosphoshikimate + ADP + H(+) [RHEA:13121]
Step 6 of 7: 3-phosphoshikimate 1-carboxyvinyltransferase (EC 2.5.1.19). Genes: aroA (P873_02265, A0A091B0N5)
  3-phosphoshikimate + phosphoenolpyruvate = 5-O-(1-carboxyvinyl)-3-phosphoshikimate + phosphate [RHEA:21256]
Step 7 of 7: chorismate synthase (EC 4.2.3.5). Genes: aroC (P873_09315, A0A091BDC1)
  5-O-(1-carboxyvinyl)-3-phosphoshikimate = chorismate + phosphate [RHEA:21020]

Pathway: chorismate biosynthesis (metabolic intermediate biosynthesis) in Arenimonas composti TR7-09 = DSM 18010.
